S-adenosyl-L-methionine biosynthesis in Domibacillus epiphyticus

Class: Amino-acid biosynthesis. Proteins placed by automatic annotation (unreviewed entries).

Sub-pathway: S-adenosyl-L-methionine from L-methionine
Step 1 of 1: methionine adenosyltransferase (EC 2.5.1.6). Genes: metK (BTO28_05515, A0A1V2A8S0)
  L-methionine + ATP + H2O = S-adenosyl-L-methionine + phosphate + diphosphate [RHEA:21080]
